A KEGG organism pathway
Organism: Marilutibacter alkalisoli (Prokaryotes > Bacteria > other Gammaproteobacteria > Marilutibacter)
Projected from a reference pathway through KEGG orthologs, so not all of it need apply to this organism.

## Reaction sequence 1
(1) L-Leucine <=> 4-Methyl-2-oxopentanoate. L-Leucine + 2-Oxoglutarate <=> 4-Methyl-2-oxopentanoate + L-Glutamate (R01090, EC 2.6.1.42). Catalysed by branched-chain amino acid aminotransferase: FKV23_02565, FKV23_03385, FKV23_04495.
(2) 4-Methyl-2-oxopentanoate + Enzyme N6-(lipoyl)lysine => [Dihydrolipoyllysine-residue (2-methylpropanoyl)transferase] S-(3-methylbutanoyl)dihydrolipoyllysine. 4-Methyl-2-oxopentanoate + Thiamin diphosphate <=> 3-Methyl-1-hydroxybutyl-ThPP + CO2 (R07601, EC 1.2.4.4). Catalysed by 2-oxoisovalerate dehydrogenase E1 component subunit alpha: pdhA (FKV23_14135); 2-oxoisovalerate dehydrogenase E1 component subunit beta: FKV23_14140; 2-oxoisovalerate dehydrogenase E1 component: FKV23_08900. Then: 3-Methyl-1-hydroxybutyl-ThPP + Enzyme N6-(lipoyl)lysine <=> [Dihydrolipoyllysine-residue (2-methylpropanoyl)transferase] S-(3-methylbutanoyl)dihydrolipoyllysine + Thiamin diphosphate (R07602, EC 1.2.4.4). Catalysed by 2-oxoisovalerate dehydrogenase E1 component subunit alpha: pdhA; 2-oxoisovalerate dehydrogenase E1 component subunit beta: FKV23_14140; 2-oxoisovalerate dehydrogenase E1 component: FKV23_08900.
(3) [Dihydrolipoyllysine-residue (2-methylpropanoyl)transferase] S-(3-methylbutanoyl)dihydrolipoyllysine => 3-Methylbutanoyl-CoA + Enzyme N6-(dihydrolipoyl)lysine. 3-Methylbutanoyl-CoA + Enzyme N6-(dihydrolipoyl)lysine <=> CoA + [Dihydrolipoyllysine-residue (2-methylpropanoyl)transferase] S-(3-methylbutanoyl)dihydrolipoyllysine (R04097, EC 2.3.1.168). Catalysed by 2-oxoisovalerate dehydrogenase E2 component (dihydrolipoyl transacylase): FKV23_14145.
(4) Enzyme N6-(dihydrolipoyl)lysine => Enzyme N6-(lipoyl)lysine. Enzyme N6-(dihydrolipoyl)lysine + NAD+ <=> Enzyme N6-(lipoyl)lysine + NADH + H+ (R07618, EC 1.8.1.4). Catalysed by dihydrolipoyl dehydrogenase: lpdA (FKV23_01985), lpdA (FKV23_07365).
(5) From the product of step 3: 3-Methylbutanoyl-CoA => 3-Methylcrotonyl-CoA. 3-Methylbutanoyl-CoA + FAD <=> 3-Methylcrotonyl-CoA + FADH2 (R04095, EC 1.3.8.4). Catalysed by isovaleryl-CoA dehydrogenase: FKV23_09950.
(6) 3-Methylcrotonyl-CoA => 3-Methylglutaconyl-CoA. ATP + 3-Methylcrotonyl-CoA + HCO3- <=> ADP + Orthophosphate + 3-Methylglutaconyl-CoA (R04138, EC 6.4.1.4). Catalysed by 3-methylcrotonyl-CoA carboxylase alpha subunit: FKV23_10000; 3-methylcrotonyl-CoA carboxylase beta subunit: FKV23_09975.
(7) 3-Methylglutaconyl-CoA <=> (S)-3-Hydroxy-3-methylglutaryl-CoA. (S)-3-Hydroxy-3-methylglutaryl-CoA <=> 3-Methylglutaconyl-CoA + H2O (R02085, EC 4.2.1.18). Catalysed by methylglutaconyl-CoA hydratase: FKV23_09995.
(8) (S)-3-Hydroxy-3-methylglutaryl-CoA => Acetoacetate. (S)-3-Hydroxy-3-methylglutaryl-CoA <=> Acetyl-CoA + Acetoacetate (R01360, EC 4.1.3.4). Catalysed by hydroxymethylglutaryl-CoA lyase: FKV23_10005.

## Further reactions
* L-Leucine <=> 4-Methyl-2-oxopentanoate. L-Leucine + H2O + NAD+ <=> 4-Methyl-2-oxopentanoate + Ammonia + NADH + H+ (R01088, EC 1.4.1.9). Catalysed by leucine dehydrogenase: FKV23_09945.
* 3-Methyl-2-oxobutanoic acid + Thiamin diphosphate => 2-Methyl-1-hydroxypropyl-ThPP. 3-Methyl-2-oxobutanoic acid + Thiamin diphosphate <=> 2-Methyl-1-hydroxypropyl-ThPP + CO2 (R07599, EC 1.2.4.4). Catalysed by 2-oxoisovalerate dehydrogenase E1 component subunit alpha: pdhA; 2-oxoisovalerate dehydrogenase E1 component subunit beta: FKV23_14140; 2-oxoisovalerate dehydrogenase E1 component: FKV23_08900.
* 2-Methyl-1-hydroxypropyl-ThPP + Enzyme N6-(lipoyl)lysine <=> [Dihydrolipoyllysine-residue (2-methylpropanoyl)transferase] S-(2-methylpropanoyl)dihydrolipoyllysine + Thiamin diphosphate (R07600, EC 1.2.4.4). Catalysed by 2-oxoisovalerate dehydrogenase E1 component subunit alpha: pdhA; 2-oxoisovalerate dehydrogenase E1 component subunit beta: FKV23_14140; 2-oxoisovalerate dehydrogenase E1 component: FKV23_08900.
* (S)-3-Methyl-2-oxopentanoic acid + Thiamin diphosphate => 2-Methyl-1-hydroxybutyl-ThPP. (S)-3-Methyl-2-oxopentanoic acid + Thiamin diphosphate <=> 2-Methyl-1-hydroxybutyl-ThPP + CO2 (R07603, EC 1.2.4.4). Catalysed by 2-oxoisovalerate dehydrogenase E1 component subunit alpha: pdhA; 2-oxoisovalerate dehydrogenase E1 component subunit beta: FKV23_14140; 2-oxoisovalerate dehydrogenase E1 component: FKV23_08900.
* Enzyme N6-(lipoyl)lysine + 2-Methyl-1-hydroxybutyl-ThPP => [Dihydrolipoyllysine-residue (2-methylpropanoyl)transferase] S-(2-methylbutanoyl)dihydrolipoyllysine + Thiamin diphosphate. 2-Methyl-1-hydroxybutyl-ThPP + Enzyme N6-(lipoyl)lysine <=> [Dihydrolipoyllysine-residue (2-methylpropanoyl)transferase] S-(2-methylbutanoyl)dihydrolipoyllysine + Thiamin diphosphate (R07604, EC 1.2.4.4). Catalysed by 2-oxoisovalerate dehydrogenase E1 component subunit alpha: pdhA; 2-oxoisovalerate dehydrogenase E1 component subunit beta: FKV23_14140; 2-oxoisovalerate dehydrogenase E1 component: FKV23_08900.
* [Dihydrolipoyllysine-residue (2-methylpropanoyl)transferase] S-(2-methylbutanoyl)dihydrolipoyllysine => (S)-2-Methylbutanoyl-CoA + Enzyme N6-(dihydrolipoyl)lysine. (S)-2-Methylbutanoyl-CoA + Enzyme N6-(dihydrolipoyl)lysine <=> CoA + [Dihydrolipoyllysine-residue (2-methylpropanoyl)transferase] S-(2-methylbutanoyl)dihydrolipoyllysine (R03174, EC 2.3.1.168). Catalysed by 2-oxoisovalerate dehydrogenase E2 component (dihydrolipoyl transacylase): FKV23_14145.
* 2-Methylbut-2-enoyl-CoA => (2S,3S)-3-Hydroxy-2-methylbutanoyl-CoA. (2S,3S)-3-Hydroxy-2-methylbutanoyl-CoA <=> 2-Methylbut-2-enoyl-CoA + H2O (R04204, EC 4.2.1.17). Catalysed by 3-hydroxyacyl-CoA dehydrogenase / enoyl-CoA hydratase / 3-hydroxybutyryl-CoA epimerase: FKV23_10750.
* (2S,3S)-3-Hydroxy-2-methylbutanoyl-CoA <=> 2-Methylacetoacetyl-CoA. (2S,3S)-3-Hydroxy-2-methylbutanoyl-CoA + NAD+ <=> 2-Methylacetoacetyl-CoA + NADH + H+ (R04203, EC 1.1.1.35). Catalysed by 3-hydroxyacyl-CoA dehydrogenase / enoyl-CoA hydratase / 3-hydroxybutyryl-CoA epimerase: FKV23_10750.
* 2-Methylacetoacetyl-CoA => Propanoyl-CoA + Acetyl-CoA. Propanoyl-CoA + Acetyl-CoA <=> CoA + 2-Methylacetoacetyl-CoA (R00927, EC 2.3.1.16). Catalysed by acetyl-CoA acyltransferase: FKV23_08245.
* Acetyl-CoA <=> Acetoacetyl-CoA. 2 Acetyl-CoA <=> CoA + Acetoacetyl-CoA (R00238, EC 2.3.1.16, 2.3.1.9). Catalysed by acetyl-CoA C-acetyltransferase: FKV23_09960, FKV23_15890; acetyl-CoA acyltransferase: FKV23_08245.
* [Dihydrolipoyllysine-residue (2-methylpropanoyl)transferase] S-(2-methylpropanoyl)dihydrolipoyllysine => 2-Methylpropanoyl-CoA + Enzyme N6-(dihydrolipoyl)lysine. 2-Methylpropanoyl-CoA + Enzyme N6-(dihydrolipoyl)lysine <=> CoA + [Dihydrolipoyllysine-residue (2-methylpropanoyl)transferase] S-(2-methylpropanoyl)dihydrolipoyllysine (R02662, EC 2.3.1.168). Catalysed by 2-oxoisovalerate dehydrogenase E2 component (dihydrolipoyl transacylase): FKV23_14145.
* 2-Methylprop-2-enoyl-CoA => (S)-3-Hydroxyisobutyryl-CoA. 2-Methylprop-2-enoyl-CoA + H2O <=> (S)-3-Hydroxyisobutyryl-CoA (R04224, EC 4.2.1.17). Catalysed by 3-hydroxyacyl-CoA dehydrogenase / enoyl-CoA hydratase / 3-hydroxybutyryl-CoA epimerase: FKV23_10750.
* 3-Methylcrotonyl-CoA <=> 3-Hydroxyisovaleryl-CoA. 3-Hydroxyisovaleryl-CoA <=> 3-Methylcrotonyl-CoA + H2O (R04137, EC 4.2.1.17). Catalysed by 3-hydroxyacyl-CoA dehydrogenase / enoyl-CoA hydratase / 3-hydroxybutyryl-CoA epimerase: FKV23_10750.
* L-Valine <=> 3-Methyl-2-oxobutanoic acid. L-Valine + 2-Oxoglutarate <=> 3-Methyl-2-oxobutanoic acid + L-Glutamate (R01214, EC 2.6.1.42). Catalysed by branched-chain amino acid aminotransferase: FKV23_02565, FKV23_03385, FKV23_04495.
* L-Valine <=> 3-Methyl-2-oxobutanoic acid. L-Valine + H2O + NAD+ <=> 3-Methyl-2-oxobutanoic acid + Ammonia + NADH + H+ (R01434, EC 1.4.1.9). Catalysed by leucine dehydrogenase: FKV23_09945.
* L-Isoleucine <=> (S)-3-Methyl-2-oxopentanoic acid. L-Isoleucine + 2-Oxoglutarate <=> (S)-3-Methyl-2-oxopentanoic acid + L-Glutamate (R02199, EC 2.6.1.42). Catalysed by branched-chain amino acid aminotransferase: FKV23_02565, FKV23_03385, FKV23_04495.

## Other genes on the map
* FKV23_13695: CoA transferase subunit
* FKV23_13690: CoA transferase subunit

This pathway is Valine, leucine and isoleucine degradation - Marilutibacter alkalisoli.
KEGG pathway lyj00280
Class: Metabolism > Amino acid metabolism

## Modules complete in this genome
* Leucine degradation, leucine => acetoacetate + acetyl-CoA (M00036)
